A KEGG organism pathway
Organism: Corynebacterium freiburgense (Prokaryotes > Bacteria > Actinomycetota > Corynebacterium)
Derived from the reference map by orthology, which does not show that the pathway is active here.

## Reaction sequence 1 (genes listed for only part of it)
1. GTP => 2,5-Diamino-6-(5-phospho-D-ribosylamino)pyrimidin-4(3H)-one. GTP + 4 H2O <=> Formate + 2,5-Diamino-6-(5-phospho-D-ribosylamino)pyrimidin-4(3H)-one + 2 Orthophosphate (R00425, EC 3.5.4.25). Catalysed by 3,4-dihydroxy 2-butanone 4-phosphate synthase / GTP cyclohydrolase II: ribBA (CFREI_07350).
2. 2,5-Diamino-6-(5-phospho-D-ribosylamino)pyrimidin-4(3H)-one => 5-Amino-6-(5'-phosphoribosylamino)uracil. 2,5-Diamino-6-(5-phospho-D-ribosylamino)pyrimidin-4(3H)-one + H2O <=> 5-Amino-6-(5'-phosphoribosylamino)uracil + Ammonia (R03459, EC 3.5.4.26). Catalysed by diaminohydroxyphosphoribosylaminopyrimidine deaminase / 5-amino-6-(5-phosphoribosylamino)uracil reductase: ribD (CFREI_07360).
3. 5-Amino-6-(5'-phosphoribosylamino)uracil => 5-Amino-6-(5'-phospho-D-ribitylamino)uracil. 5-Amino-6-(5'-phospho-D-ribitylamino)uracil + NADP+ <=> 5-Amino-6-(5'-phosphoribosylamino)uracil + NADPH + H+ (R03458, EC 1.1.1.193). Catalysed by diaminohydroxyphosphoribosylaminopyrimidine deaminase / 5-amino-6-(5-phosphoribosylamino)uracil reductase: ribD.
4. 5-Amino-6-(5'-phospho-D-ribitylamino)uracil => 5-Amino-6-(1-D-ribitylamino)uracil. Reaction R07280. No gene is listed for this step.
5. New starting compound: D-Ribulose 5-phosphate => L-3,4-Dihydroxybutan-2-one 4-phosphate. D-Ribulose 5-phosphate <=> L-3,4-Dihydroxybutan-2-one 4-phosphate + Formate (R07281, EC 4.1.99.12). Catalysed by 3,4-dihydroxy 2-butanone 4-phosphate synthase / GTP cyclohydrolase II: ribBA.
6. 5-Amino-6-(1-D-ribitylamino)uracil + L-3,4-Dihydroxybutan-2-one 4-phosphate => 6,7-Dimethyl-8-(D-ribityl)lumazine. 5-Amino-6-(1-D-ribitylamino)uracil + L-3,4-Dihydroxybutan-2-one 4-phosphate <=> 6,7-Dimethyl-8-(D-ribityl)lumazine + 2 H2O + Orthophosphate (R04457, EC 2.5.1.78). Catalysed by 6,7-dimethyl-8-ribityllumazine synthase: ribH (CFREI_07345).
7. 6,7-Dimethyl-8-(D-ribityl)lumazine => Riboflavin. 2 6,7-Dimethyl-8-(D-ribityl)lumazine <=> Riboflavin + 5-Amino-6-(1-D-ribitylamino)uracil (R00066, EC 2.5.1.9). Catalysed by riboflavin synthase: ribE (CFREI_07355).
8. Riboflavin => FMN. ATP + Riboflavin <=> ADP + FMN (R00549, EC 2.7.1.26). Catalysed by riboflavin kinase / FMN adenylyltransferase: ribF (CFREI_08360).
9. FMN => FAD. ATP + FMN <=> Diphosphate + FAD (R00161, EC 2.7.7.2). Catalysed by riboflavin kinase / FMN adenylyltransferase: ribF.

## Further reactions
Reduced FMN => Dimethylbenzimidazole. Reduced FMN + Oxygen <=> Dimethylbenzimidazole + D-Erythrose 4-phosphate + H2O (R09083, EC 1.13.11.79). Catalysed by 5,6-dimethylbenzimidazole synthase: bluB (CFREI_11750).
FMN => Reduced FMN. Reduced FMN + NADP+ <=> FMN + NADPH + H+ (R05706, EC 1.5.1.38). Catalysed by FMN reductase: ssuE (CFREI_05730).

This pathway is Riboflavin metabolism - Corynebacterium freiburgense.
KEGG pathway cfg00740
Class: Metabolism > Metabolism of cofactors and vitamins
